1851429.3 (emmamglass/ProbioticsAndWomensHealth): Terpenoid backbone biosynthesis
Organism: Christensenella intestinihominis
12 reactions and 9 genes.
The model file names no subsystems; reactions are grouped by the subsystem or pathway that their identifiers have in BiGG, VMH, KEGG or MetaCyc, so a group may be only a fragment of its pathway.
Gene identifiers with a prefix, such as cmiu:B1H56_04080, appear to be sequence matches in KEGG and can belong to other species.

reaction | equation | compartment | EC | gene rule | PMID
(E)-4-hydroxy-3-methylbut-2-en-1-yl-diphosphate:oxidized ferredoxin | 2-C-methyl-D-erythritol2-4-cyclodiphosphate + 2 H+ + 2 Reducedferredoxin ⇌ 1-Hydroxy-2-methyl-2-butenyl 4-diphosphate + H2O + 2 Oxidizedferredoxin | cytosol | 1.17.7.1 | cmiu:B1H56_04080 | -
(E)-4-hydroxy-3-methylbut-2-en-1-yl diphosphate reductase | NADH + H+ + 1-Hydroxy-2-methyl-2-butenyl 4-diphosphate → H2O + NAD + DMAPP | cytosol | 1.17.1.2 | piv:NCTC13079_00754 | -
Isopentenylpyrophosphate Isomerase | Isopentenyldiphosphate ⇌ DMAPP | cytosol | 5.3.3.2 | sti:Sthe_2006 | -
(2E,6E)-farnesyl diphosphate synthetase | Isopentenyldiphosphate + DMAPP → PPi + H+ + Geranyldiphosphate | cytosol | 2.5.1.1 | cmiu:B1H56_03835 | -
(2E,6E)-farnesyl diphosphate synthase | Geranyldiphosphate + Isopentenyldiphosphate → Farnesyldiphosphate + PPi + H+ | cytosol | 2.5.1.10 | cmiu:B1H56_03835 | -
Trans,Trans-Farnesyl-Diphosphate:Isopentenyl-Diphosphate Farnesyltranstransferase | Isopentenyldiphosphate + Farnesyldiphosphate → Geranylgeranyl diphosphate + PPi + H+ | cytosol | 2.5.1.29 | cmiu:B1H56_03835 | -
Heppp Synthase | 4 Isopentenyldiphosphate + Farnesyldiphosphate → all-trans-Heptaprenyl diphosphate + 4 PPi + 4 H+ | cytosol | 2.5.1.30 | cmiu:B1H56_10490 | -
(E)-4-hydroxy-3-methylbut-2-en-1-yl diphosphate reductase | NADPH + H+ + 1-Hydroxy-2-methyl-2-butenyl 4-diphosphate → H2O + NADP + Isopentenyldiphosphate | cytosol | 1.17.1.2 | piv:NCTC13079_00754 | -
Di-Trans,Poly-Cis-Decaprenyl-Diphosphate:Isopentenyl-Diphosphate | trans,trans,cis-Geranylgeranyl diphosphate + 7 Isopentenyldiphosphate → Bactoprenyl diphosphate + 7 PPi + 7 H+ | cytosol | 2.5.1.31 | cmiu:B1H56_04100 | -
1-Deoxy-D-xylulose-5-phosphate isomeroreductase | 2-C-methyl-D-erythritol4-phosphate + NADP ⇌ 1-deoxy-D-xylulose5-phosphate + NADPH + H+ | cytosol | 1.1.1.267 | cmiu:B1H56_04090 | -
Cdp-Me Kinase | 4--cytidine5-diphospho-2-C-methyl-D-erythritol + ATP ⇌ 2-phospho-4--cytidine5-diphospho-2-C-methyl-D-erythritol + ADP + H+ | cytosol | 2.7.1.148 | cmiu:B1H56_08270 | -
2-C-methyl-D-erythritol 2,4-cyclodiphosphate synthase | CMP + 2-C-methyl-D-erythritol2-4-cyclodiphosphate → 2-phospho-4--cytidine5-diphospho-2-C-methyl-D-erythritol | cytosol | 4.6.1.12 | cmiu:B1H56_06795 | -

Genes: sti:Sthe_2006, cmiu:B1H56_04080, cmiu:B1H56_04090, cmiu:B1H56_04100, piv:NCTC13079_00754, cmiu:B1H56_08270, cmiu:B1H56_03835, cmiu:B1H56_06795, cmiu:B1H56_10490